beta-Alanine metabolism - Bucephala clangula (common goldeneye)
KEGG pathway bcla00410
Organism: Bucephala clangula (common goldeneye) (Eukaryotes > Animals > Birds > Anseriformes)
The steps and any description are KEGG's general ones. This genome's genes are matched to them by orthology.
Only part of this genome's gene assignments is listed here.
Class: Metabolism > Metabolism of other amino acids

## Malonate semialdehyde pathway, propanoyl-CoA => acetyl-CoA (module M00013, partly present)
1. Propanoyl-CoA <=> Propenoyl-CoA. Propanoyl-CoA + Oxygen <=> Propenoyl-CoA + Hydrogen peroxide (R12356, EC 1.3.3.6). Catalysed by acyl-CoA oxidase: ACOX3 (308443211), ACOX1 (308450966).
2. Propenoyl-CoA <=> 3-Hydroxypropionyl-CoA. 3-Hydroxypropionyl-CoA <=> Propenoyl-CoA + H2O (R03045, EC 4.2.1.17). Catalysed by enoyl-CoA hydratase: ECHS1 (308445996); enoyl-CoA hydratase / 3-hydroxyacyl-CoA dehydrogenase / 3,2-trans-enoyl-CoA isomerase: EHHADH (308447330); enoyl-CoA hydratase / long-chain 3-hydroxyacyl-CoA dehydrogenase: HADHA (308440481).
3. 3-Hydroxypropionyl-CoA <=> 3-Hydroxypropanoate. 3-Hydroxypropanoate + CoA <=> 3-Hydroxypropionyl-CoA + H2O (R03158, EC 3.1.2.4). Catalysed by 3-hydroxyisobutyryl-CoA hydrolase: HIBCH (308445767).
4. 3-Hydroxypropanoate <=> 3-Oxopropanoate. Reaction R01608.
5. 3-Oxopropanoate => Acetyl-CoA. Reaction R00705 or R00706.

## Further reactions
* Carnosine => beta-Alanine + L-Histidine. Carnosine + H2O <=> beta-Alanine + L-Histidine (R01166, EC 3.4.13.20). Catalysed by beta-Ala-His dipeptidase: CNDP1 (308441185).
* beta-Alanyl-N(pi)-methyl-L-histidine => beta-Alanine. beta-Alanyl-N(pi)-methyl-L-histidine + H2O <=> beta-Alanine + N(pi)-Methyl-L-histidine (R03288, EC 3.4.13.20). Catalysed by beta-Ala-His dipeptidase: CNDP1.
* L-Aspartate => beta-Alanine. L-Aspartate <=> beta-Alanine + CO2 (R00489, EC 4.1.1.15). Catalysed by glutamate decarboxylase: GAD2 (308443839), GAD1 (308445578).
* Malonyl-CoA => Acetyl-CoA. Malonyl-CoA <=> Acetyl-CoA + CO2 (R00233, EC 4.1.1.9). Catalysed by malonyl-CoA decarboxylase: MLYCD (308448391).
* 3-Ureidopropionate <=> beta-Alanine. 3-Ureidopropionate + H2O <=> beta-Alanine + CO2 + Ammonia (R00905, EC 3.5.1.6). Catalysed by beta-ureidopropionase: UPB1 (308450470).
* 3-Aminopropanal => beta-Alanine. 3-Aminopropanal + NAD+ + H2O <=> beta-Alanine + NADH + H+ (R00904, EC 1.2.1.3). Catalysed by aldehyde dehydrogenase family 9 member A1: ALDH9A1 (308446932).
* 4-Aminobutyraldehyde => 4-Aminobutanoate. 4-Aminobutyraldehyde + NAD+ + H2O <=> 4-Aminobutanoate + NADH + H+ (R02549, EC 1.2.1.3). Catalysed by aldehyde dehydrogenase family 9 member A1: ALDH9A1.
* 1,3-Diaminopropane => 3-Aminopropanal. 1,3-Diaminopropane + Oxygen + H2O <=> 3-Aminopropanal + Ammonia + Hydrogen peroxide (R03139, EC 1.4.3.21). Catalysed by primary-amine oxidase: LOC308453074 (308453074), AOC2 (308453075).
